Type VI secretion system in Proteus mirabilis HI4320

Genome GCF_000069965.1 (Gammaproteobacteria); 16 of 25 orthologous groups present.

- TssA, Type VI secretion system cap component TssA/VasJ/EvfE, contains ImpA_N domain (COG3515): PMI_RS03615 (WP_232504903.1, 447 aa)
- TssB, Type VI secretion system sheath component TssB/VipA/Hcp2 (COG3516): PMI_RS03685 (WP_004247653.1, 166 aa)
- TssC, Type VI secretion system sheath component TssC/VipB (COG3517): PMI_RS03680 (WP_004247652.1, 492 aa)
- TssD, Type VI secretion system tube protein TssD/Hcp (COG3157): PMI_RS00995 (WP_004252498.1, 172 aa), PMI_RS03605 (WP_004244607.1, 157 aa), PMI_RS03690 (WP_012367724.1, 172 aa), PMI_RS05420 (WP_004246976.1, 172 aa), PMI_RS13890 (WP_004249111.1, 159 aa), PMI_RS14785 (WP_004249011.1, 172 aa)
- TssE, Type VI secretion system baseplate component TssE (COG3518): PMI_RS03675 (WP_004244624.1, 143 aa)
- TssF, Type VI secretion system baseplate component TssF/VasA (COG3519): PMI_RS03610 (WP_012367718.1, 578 aa), PMI_RS03670 (WP_012367723.1, 591 aa)
- TssG, Type VI secretion system baseplate component TssG (COG3520): PMI_RS03665 (WP_004244621.1, 345 aa)
- TssI, Type VI secretion system spike component VgrG/TssI (COG3501): PMI_RS01000 (WP_041707118.1, 662 aa), PMI_RS03695 (WP_012367725.1, 716 aa), PMI_RS05425 (WP_012367858.1, 700 aa), PMI_RS06420 (WP_004248123.1, 657 aa), PMI_RS14790 (WP_020946442.1, 723 aa)
- TssJ, Type VI secretion system outer membrane lipoprotein TssJ/VasD/EvfM/SciN (COG3521): PMI_RS03655 (WP_004244619.1, 183 aa)
- TssK, Type VI secretion system baseplate component TssK/ImpJ/VasE (COG3522): PMI_RS03650 (WP_004247647.1, 452 aa)
- TssL, Type VI secretion system membrane component TssL/VasF/DotU (COG3455): PMI_RS03645 (WP_004244617.1, 251 aa)
- TssM, Type VI secretion system membrane component TssM/ImcF/VasK (COG3523): PMI_RS03620 (WP_004244610.1, 1182 aa)
- Fha1, Type VI secretion system component, contains N-terminal FHA domain (COG3456): PMI_RS03660 (WP_012367722.1, 422 aa)
- PAAR, Type VI secretion system tip component, contains N-terminal Pro-Ala-Ala-Arg (PAAR) domain (COG4104): PMI_RS05220 (WP_232504908.1, 1295 aa), PMI_RS05435 (WP_012367860.1, 1703 aa), PMI_RS06425 (WP_086935851.1, 90 aa), PMI_RS14810 (WP_004249835.1, 89 aa)
- TagO, Type VI secretion system-associated protein TagO/VasI/EvfG (COG6040): PMI_RS03630 (WP_004244612.1, 216 aa)
- VasL, Type VI secretion system-associated protein VasL/EvfB (COG6041): PMI_RS03615 (WP_232504903.1, 447 aa)
Not found in this genome: TssN (COG6047), TssO (COG6048), TagF (COG3913), TagJ (COG4455), Tai4 (COG6045), Tsi6 (COG6042), Tsi6 (COG6043), TsiV (COG6046), Tae4 (COG6044)
